Hydrogen sulfide biosynthesis in Bacteroides stercoris

Class: Sulfur metabolism. Proteins placed by automatic annotation (unreviewed entries).

Sub-pathway: sulfite from sulfate
Step 1 of 3: sulfate adenylyltransferase (EC 2.7.7.4). Genes: cysN (AA415_00466, A0A108TBM7), cysD (AA415_00467, A0A120A3M3)
  sulfate + ATP + H(+) = adenosine 5'-phosphosulfate + diphosphate [RHEA:18133]
Step 2 of 3: adenylyl-sulfate kinase (EC 2.7.1.25). Genes: cysC (AA415_00468, A0A125MGF1)
  adenosine 5'-phosphosulfate + ATP = 3'-phosphoadenylyl sulfate + ADP + H(+) [RHEA:24152]
